Pentose and glucuronate interconversions - Streptomyces tirandamycinicus
KEGG pathway stir00040
Organism: Streptomyces tirandamycinicus (Prokaryotes > Bacteria > Actinomycetota > Streptomyces)
Projected from a reference pathway through KEGG orthologs, so not all of it need apply to this organism.
Class: Metabolism > Carbohydrate metabolism

[Reactions]
* UDP-glucose <=> UDP-glucuronate. UDP-glucose + H2O + 2 NAD+ <=> UDP-glucuronate + 2 NADH + 2 H+ (R00286, EC 1.1.1.22). Catalysed by UDPglucose 6-dehydrogenase: DDW44_10305.
* D-Xylulose <=> D-Xylulose 5-phosphate. ATP + D-Xylulose <=> ADP + D-Xylulose 5-phosphate (R01639, EC 2.7.1.17). Catalysed by xylulokinase: DDW44_06350.
* D-Glucose 1-phosphate => UDP-glucose. UTP + D-Glucose 1-phosphate <=> Diphosphate + UDP-glucose (R00289, EC 2.7.7.9). Catalysed by UTP--glucose-1-phosphate uridylyltransferase: galU (DDW44_12425).
* D-Ribulose 5-phosphate <=> D-Xylulose 5-phosphate (R01529, EC 5.1.3.1). Catalysed by ribulose-phosphate 3-epimerase: rpe (DDW44_11335).
* D-Ribitol 5-phosphate <=> D-Ribulose 5-phosphate. D-Ribitol 5-phosphate + NADP+ <=> D-Ribulose 5-phosphate + NADPH + H+ (R01525, EC 1.1.1.405). Catalysed by ribitol-5-phosphate 2-dehydrogenase (NADP+) / D-ribitol-5-phosphate cytidylyltransferase: DDW44_08240.
* D-Ribulose 1-phosphate <=> Glycerone phosphate + Glycolaldehyde (R12696, EC 4.1.2.17). Catalysed by L-fuculose-phosphate aldolase: DDW44_07715.
* D-Ribitol 5-phosphate <=> CDP-ribitol. CTP + D-Ribitol 5-phosphate <=> Diphosphate + CDP-ribitol (R02921, EC 2.7.7.40). Catalysed by ribitol-5-phosphate 2-dehydrogenase (NADP+) / D-ribitol-5-phosphate cytidylyltransferase: DDW44_08240.
